EMBL GEMs Paraburkholderia acidipaludis NBRC 101816: Butanoate metabolism
Organism: Paraburkholderia acidipaludis NBRC 101816
3 reactions and 3 genes.
The model file names no subsystems; reactions are grouped by the subsystem or pathway that their identifiers have in BiGG, VMH, KEGG or MetaCyc, so a group may be only a fragment of its pathway.

- NAD+ + R Acetoin => H+ + NADH + Diacetyl in the cytosol. Acetoin dehydrogenase (EC 1.1.1.303), encoded by WP_027795685.1.
- NADP+ + R Acetoin => H+ + NADPH + Diacetyl in the cytosol. Acetoin dehydrogenase, encoded by WP_027795685.1.
- CO2 + H2O <=> H+ + Bicarbonate in the cytosol. HCO3 equilibration reaction (EC 4.2.1.1), encoded by WP_027795416.1 or WP_027796046.1 (can also be spontaneous).